Organism: Marinobacter flavimaris. Proteins placed by automatic annotation (unreviewed entries).

Sub-pathway: L-glutamate from L-proline
Step 2 of 2: L-glutamate gamma-semialdehyde dehydrogenase (EC 1.2.1.88); proline dehydrogenase (EC 1.5.5.2). Genes: DXI23_00170 (A0A3D8H5Y1)
  L-glutamate 5-semialdehyde + NAD(+) + H2O = L-glutamate + NADH + 2 H(+) [RHEA:30235]
  L-proline + a quinone = (S)-1-pyrroline-5-carboxylate + a quinol + H(+) [RHEA:23784]

Pathway: L-proline degradation into L-glutamate (amino-acid degradation) in Marinobacter flavimaris.
